TRNA-queuosine biosynthesis in Prochlorococcus marinus str. NATL2A

Class: tRNA modification. Proteins placed by automatic annotation (unreviewed entries).

Member: tRNA-guanosine(34) preQ1 transglycosylase (EC 2.4.2.29). Genes: tgt (PMN2A_1637, Q46HA3)
  7-aminomethyl-7-carbaguanine + guanosine(34) in tRNA = 7-aminomethyl-7-carbaguanosine(34) in tRNA + guanine [RHEA:24104]
